One subsystem of 2742601.4 (emmamglass/ProbioticsAndWomensHealth), a genome-scale metabolic model of Limosilactobacillus portuensis: 42 reactions and 16 genes.
The model file names no subsystems; reactions are grouped by the subsystem or pathway that their identifiers have in BiGG, VMH, KEGG or MetaCyc, so a group may be only a fragment of its pathway.
Identifiers like lfe:LAF_0316 are KEGG genes, often of other species, which seem to stand in for this genome's matching genes.

1. Fatty-Acid Synthase, EC 2.3.1.85, 2.3.1.86, 4.2.1.58
   (R)-3-Hydroxyoctanoyl-[acyl-carrier protein] <-> (2E)-Octenoyl-[acp] + H2O  (cytosol)
   Genes: lfe:LAF_0316 or lmu:LBLM1_09415

2. Trans Oct-2-Enoyl-[Acp] Reductase, EC 1.3.1.9, 2.3.1.86
   Octanoyl-ACP + NAD <-> NADH + H+ + (2E)-Octenoyl-[acp]  (cytosol)
   Genes: lct:BI355_1637 or lrt:LRI_0988

3. Enoyl-[Acyl-Carrier-Protein] Reductase (Nadph) (N-C8:0), EC 1.3.1.10, 1.3.1.39, 2.3.1.85
   NADPH + H+ + (2E)-Octenoyl-[acp] <-> NADP + Octanoyl-ACP  (cytosol)
   Genes: lrt:LRI_0988

4. Fatty-Acyl-Acp Hydrolase (N-C8:0), EC 3.1.2.-, 3.1.2.14
   H2O + Octanoyl-ACP <-> octanoate + ACP + H+  (cytosol)
   Genes: lrt:LRI_1603

5. Fatty-Acyl-Acp Hydrolase (N-C10:0), EC 3.1.2.-, 3.1.2.14
   H2O + Decanoyl-ACP <-> Decanoate + H+ + ACP  (cytosol)
   Genes: lrt:LRI_1603

6. 3.1.2.21-RXN, EC 3.1.2.14
   H2O + Dodecanoyl-ACP <-> ddca + H+ + ACP  (cytosol)
   Genes: lrt:LRI_1603

7. 3-oxo-hexanoyl-[acyl-carrier protein] synthase, EC 2.3.1.179, 2.3.1.180, 2.3.1.41
   Malonyl-acyl-carrierprotein- + Butyryl-ACP <-> CO2 + 3-Oxohexanoyl-[acp] + ACP  (cytosol)
   Genes: lmu:LBLM1_09385

8. 3-Hydroxyhexanoyl-[Acyl-Carrier Protein] Reductase, EC 1.1.1.100, 2.3.1.85, 2.3.1.86
   NADP + D-3-Hydroxyhexanoyl-[acp] <-> 3-Oxohexanoyl-[acp] + NADPH  (cytosol)
   Genes: lfe:LAF_0313 or mar:MAE_12100 or spae:E2C16_07830 or sff:FOB90_00160

9. 3-oxoacyl-[acyl-carrier-protein] synthase, EC 2.3.1.179, 2.3.1.180, 2.3.1.41
   Myristoyl-ACP + Malonyl-acyl-carrierprotein- <-> CO2 + 3-oxohexadecanoyl-acp + ACP  (cytosol)
   Genes: lmu:LBLM1_09385

10. (3R)-3-Hydroxypalmitoyl-[acyl-carrier-protein]:NADP+ oxidoreductase, EC 1.1.1.100, 2.3.1.85, 2.3.1.86
   NADP + 2 H+ + R-3-hydroxypalmitoyl-acyl-carrierprotein- <-> 3-oxohexadecanoyl-acp + NADPH  (cytosol)
   Genes: lfe:LAF_0313 or mar:MAE_12100 or spae:E2C16_07830 or sff:FOB90_00160

11. 3-oxo-decanoyl-[acyl-carrier protein] synthase, EC 2.3.1.179, 2.3.1.180, 2.3.1.41
   Octanoyl-ACP + Malonyl-acyl-carrierprotein- <-> CO2 + 3-oxodecanoyl-acp + ACP  (cytosol)
   Genes: lmu:LBLM1_09385

12. (3R)-3-Hydroxydecanoyl-[acyl-carrier-protein]:NADP+ oxidoreductase, EC 1.1.1.100, 2.3.1.85, 2.3.1.86
   NADP + (R)-3-Hydroxydecanoyl-[acyl-carrier protein] <-> 3-oxodecanoyl-acp + NADPH + H+  (cytosol)
   Genes: lfe:LAF_0313 or mar:MAE_12100 or spae:E2C16_07830 or sff:FOB90_00160

13. Beta-Ketoacyl-Acp Synthetase, EC 2.3.1.179, 2.3.1.180, 2.3.1.41
   Dodecanoyl-ACP + Malonyl-acyl-carrierprotein- <-> CO2 + 3-oxotetradecanoyl-acp + ACP  (cytosol)
   Genes: lmu:LBLM1_09385

14. 3-Oxo-Meristoyl-[Acyl-Carrier Protein] Reductase, EC 1.1.1.100, 2.3.1.85, 2.3.1.86
   NADP + HMA <-> 3-oxotetradecanoyl-acp + NADPH  (cytosol)
   Genes: lfe:LAF_0313 or mar:MAE_12100 or spae:E2C16_07830 or sff:FOB90_00160

15. 3-oxo-octanoyl-[acyl-carrier protein] synthase, EC 2.3.1.179, 2.3.1.180, 2.3.1.41
   H+ + Hexanoyl-ACP + Malonyl-acyl-carrierprotein- <-> CO2 + 3-oxooctanoyl-acp + ACP  (cytosol)
   Genes: lmu:LBLM1_09385

16. (3R)-3-Hydroxyoctanoyl-[acyl-carrier-protein]:NADP+ oxidoreductase, EC 1.1.1.100, 2.3.1.85, 2.3.1.86
   NADP + (R)-3-Hydroxyoctanoyl-[acyl-carrier protein] <-> 3-oxooctanoyl-acp + NADPH + H+  (cytosol)
   Genes: lfe:LAF_0313 or mar:MAE_12100 or spae:E2C16_07830 or sff:FOB90_00160

17. Acetoacetyl-[Acyl-Carrier Protein] Synthase, EC 2.3.1.179, 2.3.1.180, 2.3.1.41
   Acetyl-ACP + Malonyl-acyl-carrierprotein- <-> CO2 + Acetoacetyl-ACP + ACP  (cytosol)
   Genes: lmu:LBLM1_09385

18. (3R)-3-Hydroxybutanoyl-[acyl-carrier protein]:NADP+ oxidoreductase, EC 1.1.1.100, 2.3.1.85, 2.3.1.86
   NADP + (R)-3-Hydroxybutanoyl-[acyl-carrier protein] <-> Acetoacetyl-ACP + NADPH  (cytosol)
   Genes: lfe:LAF_0313 or mar:MAE_12100 or spae:E2C16_07830 or sff:FOB90_00160

19. 3-oxo-dodecanoyl-[acyl-carrier protein] synthase, EC 2.3.1.179, 2.3.1.180, 2.3.1.41
   Decanoyl-ACP + Malonyl-acyl-carrierprotein- <-> CO2 + 3-oxododecanoyl-acp + ACP  (cytosol)
   Genes: lmu:LBLM1_09385

20. 3-Oxo-Dodecanoyl-[Acyl-Carrier Protein] Reductase, EC 1.1.1.100, 2.3.1.85, 2.3.1.86
   NADP + D-3-Hydroxydodecanoyl-[acp] <-> 3-oxododecanoyl-acp + NADPH  (cytosol)
   Genes: lfe:LAF_0313 or mar:MAE_12100 or spae:E2C16_07830 or sff:FOB90_00160

21. 3-Oxoacyl-[Acyl-Carrier-Protein] Synthase Homolog, EC 2.3.1.-, 2.3.1.179, 2.3.1.41
   H+ + hexadecanoyl-acp + Malonyl-acyl-carrierprotein- <-> 3-Oxostearoyl-[acp] + CO2 + ACP  (cytosol)
   Genes: lmu:LBLM1_09385

22. FabD, EC 2.3.1.39, 2.3.1.85, 2.3.1.86
   H+ + Malonyl-CoA + ACP <-> CoA + Malonyl-acyl-carrierprotein-  (cytosol)
   Genes: lor:AYI71_07675

23. Fatty-Acid Synthase, EC 2.3.1.85, 2.3.1.86, 4.2.1.58
   D-3-Hydroxyhexanoyl-[acp] <-> (2E)-Hexenoyl-[acp] + H2O  (cytosol)
   Genes: lfe:LAF_0316 or lmu:LBLM1_09415

24. Trans Hex-2-Enoyl-[Acp]-Reductase, EC 1.3.1.9, 2.3.1.86
   Hexanoyl-ACP + NAD <-> NADH + H+ + (2E)-Hexenoyl-[acp]  (cytosol)
   Genes: lct:BI355_1637 or lrt:LRI_0988

25. Enoyl-[Acyl-Carrier-Protein] Reductase (Nadph) (N-C6:0), EC 1.3.1.10, 1.3.1.39, 2.3.1.85
   NADPH + H+ + (2E)-Hexenoyl-[acp] <-> NADP + Hexanoyl-ACP  (cytosol)
   Genes: lrt:LRI_0988

26. Fatty-Acid Synthase, EC 2.3.1.85, 2.3.1.86, 4.2.1.58
   (R)-3-Hydroxydecanoyl-[acyl-carrier protein] <-> (2E)-Decenoyl-[acp] + H2O + H+  (cytosol)
   Genes: lfe:LAF_0316 or lmu:LBLM1_09415

27. 2enoyl-acp reductase (c10:0), EC 1.3.1.9, 2.3.1.86
   Decanoyl-ACP + NAD <-> NADH + 2 H+ + (2E)-Decenoyl-[acp]  (cytosol)
   Genes: lct:BI355_1637 or lrt:LRI_0988

28. Enoyl-[Acyl-Carrier-Protein] Reductase (Nadph) (N-C10:0), EC 1.3.1.10, 2.3.1.85
   NADPH + 2 H+ + (2E)-Decenoyl-[acp] <-> NADP + Decanoyl-ACP  (cytosol)
   Genes: lrt:LRI_0988

29. Crotonoyl-[Acyl-Carrier-Protein] Hydratase, EC 4.2.1.58
   (R)-3-Hydroxybutanoyl-[acyl-carrier protein] <-> But-2-enoyl-[acyl-carrier protein] + H2O  (cytosol)
   Genes: lfe:LAF_0316 or lmu:LBLM1_09415

30. 2enoyl-acp reductase (c4:0), EC 1.3.1.9, 2.3.1.86
   Butyryl-ACP + NAD <-> NADH + 2 H+ + But-2-enoyl-[acyl-carrier protein]  (cytosol)
   Genes: lct:BI355_1637 or lrt:LRI_0988

31. Enoyl-[Acyl-Carrier-Protein] Reductase (Nadph) (N-C4:0), EC 1.3.1.10
   NADPH + 2 H+ + But-2-enoyl-[acyl-carrier protein] <-> NADP + Butyryl-ACP  (cytosol)
   Genes: lrt:LRI_0988

32. Fatty-Acid Synthase, EC 2.3.1.85, 2.3.1.86, 4.2.1.58
   D-3-Hydroxydodecanoyl-[acp] <-> (2E)-Dodecenoyl-[acp] + H2O  (cytosol)
   Genes: lfe:LAF_0316 or lmu:LBLM1_09415

33. Trans Dodec-2-Enoyl-[Acp] Reductase, EC 1.3.1.9, 2.3.1.86
   Dodecanoyl-ACP + NAD <-> NADH + 2 H+ + (2E)-Dodecenoyl-[acp]  (cytosol)
   Genes: lct:BI355_1637 or lrt:LRI_0988

34. Enoyl-[Acyl-Carrier-Protein] Reductase (Nadph) (N-C12:0), EC 1.3.1.10, 1.3.1.39, 2.3.1.85
   NADPH + 2 H+ + (2E)-Dodecenoyl-[acp] <-> NADP + Dodecanoyl-ACP  (cytosol)
   Genes: lrt:LRI_0988

35. Fatty-Acid Synthase, EC 2.3.1.85, 2.3.1.86, 4.2.1.59
   HMA <-> (2E)-Tetradecenoyl-[acp] + H2O  (cytosol)
   Genes: lfe:LAF_0316 or lmu:LBLM1_09415

36. C-acyltransferase(decarboxylating, oxoacyl- and enoyl-reducing), EC 1.3.1.9, 2.3.1.86
   Myristoyl-ACP + NAD <-> NADH + 2 H+ + (2E)-Tetradecenoyl-[acp]  (cytosol)
   Genes: lct:BI355_1637 or lrt:LRI_0988

37. C-acyltransferase(decarboxylating, oxoacyl- and enoyl-reducing and, EC 1.3.1.10, 2.3.1.85
   NADP + Myristoyl-ACP <-> NADPH + 2 H+ + (2E)-Tetradecenoyl-[acp]  (cytosol)
   Genes: lrt:LRI_0988

38. Fatty-Acid Synthase, EC 2.3.1.85, 2.3.1.86, 4.2.1.61
   R-3-hydroxypalmitoyl-acyl-carrierprotein- + 2 H+ <-> (2E)-Hexadecenoyl-[acp] + H2O  (cytosol)
   Genes: lfe:LAF_0316 or lmu:LBLM1_09415

39. 2enoyl-acp reductase (c16:0), EC 1.3.1.9, 2.3.1.86
   hexadecanoyl-acp + NAD <-> NADH + H+ + (2E)-Hexadecenoyl-[acp]  (cytosol)
   Genes: lct:BI355_1637 or lrt:LRI_0988

40. Hexadecanoyl-[Acyl-Carrier Protein:Malonyl-Coa, EC 1.3.1.10, 2.3.1.85
   NADPH + H+ + (2E)-Hexadecenoyl-[acp] <-> NADP + hexadecanoyl-acp  (cytosol)
   Genes: lrt:LRI_0988

41. Acyl-Coenzyme A Ligase, EC 6.2.1.3
   Palmitate + ATP + CoA -> Palmitoyl-CoA + PPi + AMP + H+  (cytosol)
   Genes: bgm:CAL15_20670

42. ACCOACr, EC 6.4.1.2
   ATP + Acetyl-CoA + H2CO3 -> Malonyl-CoA + ADP + Phosphate + H+  (cytosol)
   Genes: lmu:LBLM1_09360 or lmu:LBLM1_09380 or lor:AYI71_07645 or lff:LBFF_0337

Genes: lfe:LAF_0316, lmu:LBLM1_09415, lct:BI355_1637, lrt:LRI_0988, lrt:LRI_1603, bgm:CAL15_20670, lmu:LBLM1_09360, lmu:LBLM1_09380, lor:AYI71_07645, lff:LBFF_0337, lfe:LAF_0313, mar:MAE_12100, spae:E2C16_07830, sff:FOB90_00160, lmu:LBLM1_09385, lor:AYI71_07675

Subsystem: Fatty acid biosynthesis